A KEGG organism pathway
Organism: Kaistella faecalis (Prokaryotes > Bacteria > Bacteroidota > Kaistella)
Projected from a reference pathway through KEGG orthologs, so not all of it need apply to this organism.

Reactions:
1-Acyl-sn-glycerol 3-phosphate => Phosphatidate. Phosphatidate + CoA <=> 1-Acyl-sn-glycerol 3-phosphate + Acyl-CoA (R02241, EC 2.3.1.51). Catalysed by 1-acyl-sn-glycerol-3-phosphate acyltransferase: LL667_04055.
1,2-Diacyl-sn-glycerol => Phosphatidate. ATP + 1,2-Diacyl-sn-glycerol <=> ADP + Phosphatidate (R02240, EC 2.7.1.107). Catalysed by diacylglycerol kinase (ATP): LL667_12090.
D-Glyceraldehyde <=> D-Glycerate. D-Glyceraldehyde + NAD+ + H2O <=> D-Glycerate + NADH + H+ (R01752, EC 1.2.1.3). Catalysed by aldehyde dehydrogenase (NAD+): LL667_10910.
Glycerol <=> D-Glyceraldehyde. Glycerol + NADP+ <=> D-Glyceraldehyde + NADPH + H+ (R01041, EC 1.1.1.2). Catalysed by alcohol dehydrogenase (NADP+): LL667_04575.

Name of this pathway: Glycerolipid metabolism - Kaistella faecalis
KEGG pathway cfae00561
Class: Metabolism > Lipid metabolism
